Urea cycle in Coleophoma cylindrospora

Class: Nitrogen metabolism. Proteins placed by automatic annotation (unreviewed entries).

Sub-pathway: L-ornithine and urea from L-arginine
Step 1 of 1: arginase (EC 3.5.3.1). Genes: BP6252_02423 (A0A3D8SEW4)
  L-arginine + H2O = urea + L-ornithine [RHEA:20569]
